Steroid degradation - Metabacillus rhizosphaerae
KEGG pathway mrl00984
Organism: Metabacillus rhizosphaerae (Prokaryotes > Bacteria > Bacilli > Metabacillus)
Genes are placed on KEGG's reference pathway by orthology. The organism may not use every step.
Class: Metabolism > Xenobiotics biodegradation and metabolism

[Reactions]
- 3-[(3aS,4S,5R,7aS)-5-Hydroxy-7a-methyl-1-oxooctahydro-1H-inden-4-yl]-3-oxopropanoyl-CoA => Acetyl-CoA + (3aS,4S,5R,7aS)-5-Hydroxy-7a-methyl-1-oxooctahydro-1H-indene-4-carboxyl-CoA. 3-[(3aS,4S,5R,7aS)-5-Hydroxy-7a-methyl-1-oxooctahydro-1H-inden-4-yl]-3-oxopropanoyl-CoA + CoA <=> (3aS,4S,5R,7aS)-5-Hydroxy-7a-methyl-1-oxooctahydro-1H-indene-4-carboxyl-CoA + Acetyl-CoA (R13479, EC 2.3.1.16). Catalysed by acetyl-CoA acyltransferase: WCV66_07700.
- 9-Carboxy-6-methyl-3,7-dioxononanoyl-CoA => Acetyl-CoA + 7-Carboxy-4-methyl-5-oxoheptanoyl-CoA. 9-Carboxy-6-methyl-3,7-dioxononanoyl-CoA + CoA <=> 7-Carboxy-4-methyl-5-oxoheptanoyl-CoA + Acetyl-CoA (R13483, EC 2.3.1.16). Catalysed by acetyl-CoA acyltransferase: WCV66_07700.
- 3,24-Dioxocholest-4-en-26-oyl-CoA => Propanoyl-CoA + 3-Oxochol-4-en-24-oyl-CoA. 3,24-Dioxocholest-4-en-26-oyl-CoA + CoA <=> 3-Oxochol-4-en-24-oyl-CoA + Propanoyl-CoA (R13467, EC 2.3.1.16). Catalysed by acetyl-CoA acyltransferase: WCV66_07700.
- 3,22-Dioxochol-4-en-24-oyl-CoA => Acetyl-CoA + 3-Oxopregnene-20-carboxyl-CoA. 3,22-Dioxochol-4-en-24-oyl-CoA + CoA <=> 3-Oxopregnene-20-carboxyl-CoA + Acetyl-CoA (R13471, EC 2.3.1.16). Catalysed by acetyl-CoA acyltransferase: WCV66_07700.
